Gut microbiome atlas model msp_0799: Exchange and demand reactions
Organism: unclassified Bacteroides (metagenomic species pangenome msp_0799)
138 reactions.

Boundary reactions, boundary, both ways: Cl-; Cu2+; Mg; Ca2+; H2O; Fe2+; fe3; L-Alanine; L-Arginine; L-Asparagine; L-Aspartate; L-Cysteine; L-Glutamate; L-Glutamine; L-Histidine; L-Isoleucine; L-Leucine; L-Lysine; L-Methionine; L-Phenylalanine; L-Threonine; L-Tryptophan; L-Tyrosine; L-Valine; Glycine; L-Proline; Mn2+; Co2+; Folate; H+; Zn2+; L-Serine.

Boundary reactions, boundary, enters the system: Sulfate; Phosphate; D-Glucose; Adenosine; AMP; Deoxyadenosine; Deoxycytidine; D-Ribose; Heme; HYXN; Inosine; LACT; L-Arabinose; Maltose; Niacin; Pyridoxal; Riboflavin; Sucrose; Thymidine; Thyminose; Uracil; Uridine; PAN; D-Fructose; D-Mannose; beta D-Galactose; Starch; Melibiose.

Boundary reactions, boundary, closed by default: NH3; Nitrite; O2; Amylotriose; BIOT; Cytidine; Cytosine; D-Alanine; Deoxyguanosine; Deoxyinosine; Deoxyuridine; D-Serine; GLUM; Glycerol; GSH; Guanine; Homocysteine; L-Inositol; Ornithine; PPi; XAN; 5'-Deoxyadenosine; Calomide; Carnosine; Cbl; Citrate; Cys-Gly; Glycolaldehyde; Maltohexaose; Methanol; N-Acetyl-D-glucosamine; Putrescine; Sorbitol; Spermidine; Taurine; Thiamin; TRHL; Oxidized glutathione; Adenine; Nicotinamide; D-Glutamate; N-Acetyl-D-mannosamine; Siroheme; Selenate; Menaquinone 7; 2-Demethylmenaquinone 8; Menaquinone 8; Ubiquinone-8; ABEE; Neu5Ac; Nicotinamide ribonucleotide; 1,2-Diacyl-sn-glycerol dioctadecanoyl; Cholesterol; Oxalate; L-Fucose; Arabinan; Amylose; Melitose; H2O2; Sulfite.

Boundary reactions, boundary, leaves the system: Biomass; Butyrate; D-Lactate; Formate; Propionate; CO2; Acetate; Succinate; (S,S)-2,3-Butanediol; BDOH; H2S; Acetaldehyde; Choline; Acetoacetate; Formaldehyde; Fumarate; indol; Isovaleric acid.